Vesicle trafficking > endocytic trafficking > Retromer-mediated protein recycling > regulatory factor (SNX2)
Actinidia chinensis, MapMan bin assignment (PLAZA 5.0)

Identifier: 22.4.2.3
Parent bin: Vesicle trafficking > endocytic trafficking > Retromer-mediated protein recycling

Genes assigned to this bin (4):
- Actinidia29729
- Actinidia32609
- Actinidia07810
- Actinidia00656
